Organism: Glycine max
Source: MapMan bin assignment (PLAZA 5.0)

CPN60 chaperonin heterodimer (7):
LOC100785937, LOC100796464, LOC100775463, LOC100806471, LOC100795157, LOC100819369, LOC100777674

Auxiliary co-chaperone (4):
- LOC100803033 (20 kDa chaperonin, chloroplastic-like)
- LOC100804915 (20 kDa chaperonin, chloroplastic)
- LOC100814751 (20 kDa chaperonin, chloroplastic)
- LOC100817115 (20 kDa chaperonin, chloroplastic)

Auxiliary co-chaperone (2):
- LOC100306026 (uncharacterized LOC100306026)
- LOC100500567 (uncharacterized LOC100500567)

Factor (5):
- LOC100820127 (chaperonin-like RbcX protein)
- LOC100526969 (RbcX domain-containing protein)
- LOC100526846 (RbcX-like protein)
- LOC100803175 (uncharacterized LOC100803175)
- LOC100786585 (uncharacterized LOC100786585)

Factor (3):
Glyma.15G246700, Glyma.20G222200, LOC100793519

Factor (2):
LOC100813755, LOC100815328

Factor (6):
Glyma.04G067500 LOC100305797 LOC100306315 LOC100500330 LOC100788324 LOC100808293

MapMan bin: Photosynthesis > calvin cycle > ribulose-1,5-bisphosphat carboxylase/oxygenase (RuBisCo) activity > RuBisCo assembly
Identifier: 1.2.1.2
Parent bin: Photosynthesis > calvin cycle > ribulose-1,5-bisphosphat carboxylase/oxygenase (RuBisCo) activity
Child terms with annotated genes: Photosynthesis > calvin cycle > ribulose-1,5-bisphosphat carboxylase/oxygenase (RuBisCo) activity > RuBisCo assembly > CPN60 chaperonin heterodimer (7); Photosynthesis > calvin cycle > ribulose-1,5-bisphosphat carboxylase/oxygenase (RuBisCo) activity > RuBisCo assembly > auxiliary co-chaperone (CPN20) (4); Photosynthesis > calvin cycle > ribulose-1,5-bisphosphat carboxylase/oxygenase (RuBisCo) activity > RuBisCo assembly > auxiliary co-chaperone (CPN10) (2); Photosynthesis > calvin cycle > ribulose-1,5-bisphosphat carboxylase/oxygenase (RuBisCo) activity > RuBisCo assembly > assembly factor (RbcX) (5); Photosynthesis > calvin cycle > ribulose-1,5-bisphosphat carboxylase/oxygenase (RuBisCo) activity > RuBisCo assembly > assembly factor (RAF1) (3); Photosynthesis > calvin cycle > ribulose-1,5-bisphosphat carboxylase/oxygenase (RuBisCo) activity > RuBisCo assembly > assembly factor (RAF2) (2); Photosynthesis > calvin cycle > ribulose-1,5-bisphosphat carboxylase/oxygenase (RuBisCo) activity > RuBisCo assembly > assembly factor (BSD2) (6)
